Sulfur relay system - Enterobacter cancerogenus
KEGG pathway ecan04122
Organism: Enterobacter cancerogenus (Prokaryotes > Bacteria > Enterobacteria > Enterobacter)
Projected from a reference pathway through KEGG orthologs, so not all of it need apply to this organism.
Class: Genetic Information Processing > Folding, sorting and degradation

Ubiquitin and ubiquitin-like proteins (Ubls) are signalling messengers that control many cellular functions, such as cell proliferation, apoptosis, and DNA repair. It is suggested that Ub-protein modification evolved from prokaryotic sulfurtransfer systems. Molybdenum cofactor (Moco) and thiamin are sulfur-containing cofactors whose biosynthesis includes a key sulfur transfer step that uses unique sulfur carrier proteins, MoaD and ThiS. Ubiquitin, MoaD, and ThiS are all structurally related proteins whose C-termini are activated through adenylation by homologous E1-like enzymes. s2T biosynthesis may share similar chemistry with Moco and thiamin synthesis. In Saccharomyces cerevisiae, Urm1 and Uba4 function as part of a ubl protein conjugation system, though they have sequence homology to bacterial sulfur-transfer enzymes and the ability to function in sulfur transfer.

[Interactions and regulation (reference wiring, genes placed by orthology)]
Key: -> activation, -| inhibition, => induced expression, =| repressed expression, --- binding, -+- dissociation, ..> indirect effect, -/- lost interaction, ... state change.
CWI88_05850 [iscS] -> CWI88_05900 [TST]
CWI88_05850 [iscS] -> CWI88_21325 [tusA]
CWI88_21325 [tusA] -> CWI88_20675 [tusD]
CWI88_20675 [tusD] -> CWI88_20670 [tusC]; CWI88_14405 [tusE]
CWI88_14405 [tusE] -> mnmA (binding/association)
moaD --- moeB
moaD -> CWI88_15525 [MOCS2B]
CWI88_13440 [ynjE] is linked to CWI88_05850 [iscS] (relation type not given)
CWI88_05850 [iscS] -> moeB
CWI88_20665 [tusB] -> CWI88_20670 [tusC]
CWI88_05850 [iscS] -> CWI88_17410 [thiI]
CWI88_17410 [thiI] --- CWI88_01220 [thiF]
CWI88_01215 [thiS] -> CWI88_01220 [thiF]

[Genes]
CWI88_05850: IscS subfamily cysteine desulfurase [K04487; EC 2.8.1.7]
CWI88_05900: 3-mercaptopyruvate sulfurtransferase [K01011; EC 2.8.1.1, 2.8.1.2]
CWI88_21325: sulfurtransferase TusA [K04085; EC 2.8.1.-]
CWI88_20665: sulfurtransferase TusB [K07237]
CWI88_20670: sulfurtransferase complex subunit TusC [K07236]
CWI88_20675: sulfurtransferase complex subunit TusD [K07235; EC 2.8.1.-]
CWI88_14405: sulfurtransferase TusE [K11179; EC 2.8.1.-]
mnmA (CWI88_13680): tRNA 2-thiouridine(34) synthase MnmA [K00566; EC 2.8.1.13]
CWI88_15525: molybdopterin synthase catalytic subunit MoaE [K03635; EC 2.8.1.12]
CWI88_15545: GTP 3',8-cyclase MoaA [K03639; EC 4.1.99.22]
moaD (CWI88_15530): molybdopterin synthase sulfur carrier subunit [K03636]
CWI88_13440: sulfurtransferase [K21028; EC 2.8.1.11]
moeB (CWI88_15215): molybdopterin-synthase adenylyltransferase MoeB [K21029; EC 2.7.7.80]
moaC (CWI88_15535): cyclic pyranopterin monophosphate synthase MoaC [K03637; EC 4.6.1.17]
CWI88_18885: molybdopterin adenylyltransferase [K03831; EC 2.7.7.75]
moaB (CWI88_15540): molybdenum cofactor biosynthesis protein B [K03638; EC 2.7.7.75]
CWI88_17410: tRNA 4-thiouridine(8) synthase ThiI [K03151; EC 2.8.1.4]
CWI88_01215: sulfur carrier protein ThiS [K03154]
CWI88_01220: molybdopterin biosynthesis protein MoeB [K03148; EC 2.7.7.73]
